Lipopolysaccharide biosynthesis in unclassified Elusimicrobia (metagenomic species pangenome msp_1281)
Subsystem of Gut microbiome atlas model msp_1281, a genome-scale metabolic model of unclassified Elusimicrobia (metagenomic species pangenome msp_1281). It holds 16 reactions.
The model file names no subsystems; reactions are grouped by the subsystem or pathway that their identifiers have in BiGG, VMH, KEGG or MetaCyc, so a group may be only a fragment of its pathway.

reaction | equation | compartment | EC | gene rule | PMID
rxn02331: 2-Dehydro-3-deoxy-D-octonate-8-phosphate | H2O + Phosphoenolpyruvate + D-Arabinose5-phosphate -> Phosphate + H+ + 3-Deoxy-D-manno-octulosonate8-phosphate | cytosol | 2.5.1.55, 4.1.2.16 | - | -
rxn02404: 3-Deoxy-D-manno-octulosonate-8-phosphate 8-phosphohydrolase | H2O + 3-Deoxy-D-manno-octulosonate8-phosphate -> Phosphate + H+ + KDO | cytosol | 3.1.3.45 | - | -
rxn02405: CTP:3-deoxy-D-manno-octulosonate cytidylyltransferase | CTP + KDO -> PPi + CMP-KDO | cytosol | 2.7.7.38 | - | -
rxn03182: 3-deoxy-D-manno-octulosonic acid transferase | CMP-KDO + Lipid IV(A) <-> CMP + KDO-lipid IV(A) | cytosol | 2.-.-.- | - | -
rxn03439: 3-deoxy-D-manno-octulosonic acid transferase | CMP-KDO + KDO-lipid IV(A) <-> CMP + kdo2-lipid iva | cytosol | 2.-.-.- | - | -
rxn06865: Endotoxin Synthesis (lauroyl transferase) | kdo2-lipid iva + Dodecanoyl-ACP -> Lauroyl-KDO2-lipid IV(A) + ACP | cytosol | 2.3.1.- | - | -
rxn03917: sedoheptulose 7-phosphate isomerase | Sedoheptulose7-phosphate <-> D-Glycero-D-manno-heptose7-phosphate | cytosol | 5.-.-.- | - | -
rxn03918: D-glycero-D-manno-heptose 7-phosphate kinase | ATP + D-Glycero-D-manno-heptose7-phosphate -> ADP + D-Glycero-D-manno-heptose1-7-bisphosphate | cytosol | 2.7.-.-, 2.7.1.- | - | -
rxn03919: D-glycero-D-manno-heptose 1,7-bisphosphate phosphatase | H2O + D-Glycero-D-manno-heptose1-7-bisphosphate -> Phosphate + H+ + D-Glycero-D-manno-heptose1-phosphate | cytosol | 3.1.-.- | - | -
rxn03916: D-glycero-D-manno-hepose 1-phosphate adenyltransferase | ATP + D-Glycero-D-manno-heptose1-phosphate <-> PPi + ADP-D-glycero-D-manno-heptose | cytosol | 2.7.-.-, 2.7.7.- | - | -
rxn03511: ADP-D-glycero-D-manno-heptose 6-epimerase | ADP-D-glycero-D-manno-heptose <-> ADP-L-glycero-D-manno-heptose | cytosol | 5.1.3.20 | - | -
rxn06729: (R)-3-Hydroxytetradecanoly-[acyl-carrier-protein]:UDP-N-acetyl- | UDP-N-acetylglucosamine + HMA -> UDP-3-O-(beta-hydroxymyristoyl)-N-acetylglucosamine + ACP | cytosol | 2.3.1.129 | - | -
rxn03146: UDP-3-O-acetylglucosamine deacetylase | H2O + UDP-3-O-(beta-hydroxymyristoyl)-N-acetylglucosamine -> Acetate + UDP-3-O-(beta-hydroxymyristoyl)-D-glucosamine | cytosol | 3.5.1.- | - | -
rxn06723: UDP-3-O-(3-hydroxymyristoyl)glucosamine acyltransferase | UDP-3-O-(beta-hydroxymyristoyl)-D-glucosamine + HMA -> H+ + UDP-2,3-bis(3-hydroxytetradecanoyl)glucosamine + ACP | cytosol | 2.3.1.- | - | -
rxn03159: UDP-2,3-bis(3-hydroxytetradecanoyl)-beta-D-glucosamine:2,3-bis-(3- | UDP-2,3-bis(3-hydroxytetradecanoyl)glucosamine + Lipid X <-> UDP + Lipid A disaccharide | cytosol | 2.4.1.182 | - | -
rxn03181: ATP:2,3,2',3'-tetrakis(3-hydroxytetradecanoyl)-D-glucosaminyl-beta- | ATP + Lipid A disaccharide -> ADP + Lipid IV(A) | cytosol | 2.7.1.130 | - | -